Pathway: Folate biosynthesis - Daphnia magna (water flea)
KEGG pathway dmk00790
Organism: Daphnia magna (water flea) (Eukaryotes > Animals > other Arthropods > Crustaceans)
The steps and any description are KEGG's general ones. This genome's genes are matched to them by orthology.
Class: Metabolism > Metabolism of cofactors and vitamins

[Tetrahydrobiopterin biosynthesis, GTP => BH4 (module M00842, complete in this genome)]
1) GTP => Formamidopyrimidine nucleoside triphosphate. GTP + H2O <=> Formamidopyrimidine nucleoside triphosphate (R00428, EC 3.5.4.16). Catalysed by GTP cyclohydrolase IA: Pu (116922984).
2) Formamidopyrimidine nucleoside triphosphate => 2,5-Diaminopyrimidine nucleoside triphosphate. Formamidopyrimidine nucleoside triphosphate + H2O <=> 2,5-Diaminopyrimidine nucleoside triphosphate + Formate (R05046, EC 3.5.4.16). Catalysed by GTP cyclohydrolase IA: Pu.
3) 2,5-Diaminopyrimidine nucleoside triphosphate <=> 2,5-Diamino-6-(5'-triphosphoryl-3',4'-trihydroxy-2'-oxopentyl)-amino-4-oxopyrimidine (R05048, EC 3.5.4.16). Catalysed by GTP cyclohydrolase IA: Pu.
4) 2,5-Diamino-6-(5'-triphosphoryl-3',4'-trihydroxy-2'-oxopentyl)-amino-4-oxopyrimidine => 7,8-Dihydroneopterin 3'-triphosphate. 7,8-Dihydroneopterin 3'-triphosphate + H2O <=> 2,5-Diamino-6-(5'-triphosphoryl-3',4'-trihydroxy-2'-oxopentyl)-amino-4-oxopyrimidine (R04639, EC 3.5.4.16). Catalysed by GTP cyclohydrolase IA: Pu.
5) 7,8-Dihydroneopterin 3'-triphosphate => 6-Pyruvoyltetrahydropterin. 7,8-Dihydroneopterin 3'-triphosphate <=> 6-Pyruvoyltetrahydropterin + Triphosphate (R04286, EC 4.2.3.12). Catalysed by 6-pyruvoyltetrahydropterin/6-carboxytetrahydropterin synthase: purple (116925204).
6) 6-Pyruvoyltetrahydropterin => Tetrahydrobiopterin. Tetrahydrobiopterin + 2 NADP+ <=> 6-Pyruvoyltetrahydropterin + 2 NADPH + 2 H+ (R08208, EC 1.1.1.153). Catalysed by sepiapterin reductase: 116918716.

[Molybdenum cofactor biosynthesis, GTP => molybdenum cofactor (module M00880, complete in this genome)]
1) GTP => (8S)-3',8-Cyclo-7,8-dihydroguanosine 5'-triphosphate. GTP + S-Adenosyl-L-methionine + Reduced acceptor <=> (8S)-3',8-Cyclo-7,8-dihydroguanosine 5'-triphosphate + 5'-Deoxyadenosine + L-Methionine + Acceptor (R09394, EC 4.1.99.22). Catalysed by GTP 3',8-cyclase / cyclic pyranopterin monophosphate synthase: 116925140.
2) (8S)-3',8-Cyclo-7,8-dihydroguanosine 5'-triphosphate => Precursor Z. (8S)-3',8-Cyclo-7,8-dihydroguanosine 5'-triphosphate + H2O <=> Precursor Z + Diphosphate (R11372, EC 4.6.1.17). Catalysed by GTP 3',8-cyclase / cyclic pyranopterin monophosphate synthase: 116925140.
3) Precursor Z => Molybdopterin. Precursor Z + 2 Thiocarboxy-[sulfur-carrier protein] <=> Molybdopterin + 2 Sulfur-carrier protein (R09395, EC 2.8.1.12). Catalysed by molybdopterin synthase catalytic subunit: Mocs2B (116921352).
4) Molybdopterin => Adenylated molybdopterin. ATP + Molybdopterin <=> Diphosphate + Adenylated molybdopterin (R09726, EC 2.7.7.75). Catalysed by gephyrin: cin (116919489).
5) Adenylated molybdopterin => Molybdoenzyme molybdenum cofactor. Adenylated molybdopterin + Molybdate <=> Molybdoenzyme molybdenum cofactor + AMP + H2O (R09735, EC 2.10.1.1). Catalysed by gephyrin: cin.

[Tetrahydrofolate biosynthesis, GTP => THF (module M00126, partly present)]
1) GTP => Formamidopyrimidine nucleoside triphosphate. Reaction R00428 (Pu), as in step 1 of module M00842.
2) Formamidopyrimidine nucleoside triphosphate => 2,5-Diaminopyrimidine nucleoside triphosphate. Reaction R05046 (Pu), as in step 2 of module M00842.
3) 2,5-Diaminopyrimidine nucleoside triphosphate => 2,5-Diamino-6-(5'-triphosphoryl-3',4'-trihydroxy-2'-oxopentyl)-amino-4-oxopyrimidine. Reaction R05048 (Pu), as in step 3 of module M00842.
4) 2,5-Diamino-6-(5'-triphosphoryl-3',4'-trihydroxy-2'-oxopentyl)-amino-4-oxopyrimidine => 7,8-Dihydroneopterin 3'-triphosphate. Reaction R04639 (Pu), as in step 4 of module M00842.
5) 7,8-Dihydroneopterin 3'-triphosphate => Dihydroneopterin phosphate. Reaction R04638. No gene is listed for this step.
6) Dihydroneopterin phosphate => 7,8-Dihydroneopterin. Reaction R04621. No gene is listed for this step.
- Alternative to steps 5-6: 7,8-Dihydroneopterin 3'-triphosphate => 7,8-Dihydroneopterin. 7,8-Dihydroneopterin 3'-triphosphate + 3 H2O <=> 7,8-Dihydroneopterin + 3 Orthophosphate (R04620, EC 3.1.3.1). Catalysed by alkaline phosphatase: 116920048, 116932349, 116932350.
7) 7,8-Dihydroneopterin => 6-(Hydroxymethyl)-7,8-dihydropterin. Reaction R03504. No gene is listed for this step.
8) 6-(Hydroxymethyl)-7,8-dihydropterin => 6-Hydroxymethyl-7,8-dihydropterin diphosphate. Reaction R03503. No gene is listed for this step.
9) From the product of step 7: 6-(Hydroxymethyl)-7,8-dihydropterin => Dihydropteroate. Reaction R03066. No gene is listed for this step.
10) From the product of step 8: 6-Hydroxymethyl-7,8-dihydropterin diphosphate => Dihydropteroate. Reaction R03067. No gene is listed for this step.
11) Dihydropteroate => Dihydrofolate. ATP + Dihydropteroate + L-Glutamate <=> ADP + Orthophosphate + Dihydrofolate (R02237, EC 6.3.2.17). Catalysed by folylpolyglutamate synthase: 116924975.
12) Dihydrofolate <=> Tetrahydrofolate. Tetrahydrofolate + NAD+ <=> Dihydrofolate + NADH + H+ (R00936, EC 1.5.1.3). Catalysed by dihydrofolate reductase: 116929273, 116929274, 116930661. Alternatively: Tetrahydrofolate + NADP+ <=> Dihydrofolate + NADPH + H+ (R00939, EC 1.5.1.3). Catalysed by dihydrofolate reductase: 116929273, 116929274, 116930661.

[Further reactions]
- 7,8-Dihydroneopterin 3'-triphosphate => 6-Carboxy-5,6,7,8-tetrahydropterin. 7,8-Dihydroneopterin 3'-triphosphate + H2O <=> 6-Carboxy-5,6,7,8-tetrahydropterin + Acetaldehyde + Triphosphate (R09959, EC 4.1.2.50). Catalysed by 6-pyruvoyltetrahydropterin/6-carboxytetrahydropterin synthase: purple.
- Dihydrofolate <=> Folate. Dihydrofolate + NAD+ <=> Folate + NADH + H+ (R02235, EC 1.5.1.3). Catalysed by dihydrofolate reductase: 116929273, 116929274, 116930661.
- Folate => Tetrahydrofolate. Tetrahydrofolate + 2 NAD+ <=> Folate + 2 NADH + 2 H+ (R00937, EC 1.5.1.3). Catalysed by dihydrofolate reductase: 116929273, 116929274, 116930661.
- Tetrahydrofolate <=> THF-L-glutamate. ATP + Tetrahydrofolate + L-Glutamate <=> ADP + Orthophosphate + THF-L-glutamate (R00942, EC 6.3.2.17). Catalysed by folylpolyglutamate synthase: 116924975.
- Folate => Tetrahydrofolate. Tetrahydrofolate + 2 NADP+ <=> Folate + 2 NADPH + 2 H+ (R00940, EC 1.5.1.3). Catalysed by dihydrofolate reductase: 116929273, 116929274, 116930661.
- Dihydrofolate <=> Folate. Dihydrofolate + NADP+ <=> Folate + NADPH + H+ (R02236, EC 1.5.1.3). Catalysed by dihydrofolate reductase: 116929273, 116929274, 116930661.
- 6-Pyruvoyltetrahydropterin => 6-Lactoyl-5,6,7,8-tetrahydropterin. 6-Lactoyl-5,6,7,8-tetrahydropterin + NADP+ <=> 6-Pyruvoyltetrahydropterin + NADPH + H+ (R04285, EC 1.1.1.184, 1.1.1.21). Catalysed by aldehyde reductase: 116918337, 116931898, 116932375; carbonyl reductase 1: 116916523, 116916949.
- 6-Lactoyl-5,6,7,8-tetrahydropterin => Tetrahydrobiopterin. Tetrahydrobiopterin + NADP+ <=> 6-Lactoyl-5,6,7,8-tetrahydropterin + NADPH + H+ (R01813, EC 1.1.1.153). Catalysed by sepiapterin reductase: 116918716.
- Tetrahydrobiopterin => 4a-Hydroxytetrahydrobiopterin. L-Phenylalanine + Tetrahydrobiopterin + Oxygen <=> L-Tyrosine + 4a-Hydroxytetrahydrobiopterin (R07211, EC 1.14.16.1). Catalysed by phenylalanine-4-hydroxylase: 116925104, 116925105.
- 4a-Hydroxytetrahydrobiopterin => Dihydrobiopterin. 4a-Hydroxytetrahydrobiopterin <=> Dihydrobiopterin + H2O (R04734, EC 4.2.1.96). Catalysed by 4a-hydroxytetrahydrobiopterin dehydratase: Pcd (116925622).
- Dihydrobiopterin <=> Tetrahydrobiopterin. Dihydrobiopterin + NADH + H+ <=> Tetrahydrobiopterin + NAD+ (R01793, EC 1.5.1.34). Catalysed by dihydropteridine reductase: Dhpr (123477063).
- Tetrahydrobiopterin => 4a-Hydroxytetrahydrobiopterin. L-Tyrosine + Tetrahydrobiopterin + Oxygen <=> 3,4-Dihydroxy-L-phenylalanine + 4a-Hydroxytetrahydrobiopterin (R07212, EC 1.14.16.2). Catalysed by tyrosine 3-monooxygenase: 116920573.
- Tetrahydrobiopterin => 4a-Hydroxytetrahydrobiopterin. L-Tryptophan + Tetrahydrobiopterin + Oxygen <=> 5-Hydroxy-L-tryptophan + 4a-Hydroxytetrahydrobiopterin (R07213, EC 1.14.16.4). Catalysed by tryptophan 5-monooxygenase: Trhn (116922854).
- Dihydrobiopterin <=> Tetrahydrobiopterin. Dihydrobiopterin + NADPH + H+ <=> Tetrahydrobiopterin + NADP+ (R01794, EC 1.5.1.34). Catalysed by dihydropteridine reductase: Dhpr.
- 7,8-Dihydrobiopterin => Tetrahydrobiopterin. Tetrahydrobiopterin + NADP+ <=> 7,8-Dihydrobiopterin + NADPH + H+ (R11765, EC 1.5.1.3). Catalysed by dihydrofolate reductase: 116929273, 116929274, 116930661.
- Sepiapterin => 7,8-Dihydrobiopterin. 7,8-Dihydrobiopterin + NADP+ <=> Sepiapterin + NADPH + H+ (R02975, EC 1.1.1.153, 1.1.1.184). Catalysed by sepiapterin reductase: 116918716; carbonyl reductase 1: 116916523, 116916949.
- 6-Pyruvoyltetrahydropterin => 6-(1'-Hydroxy-2'-oxopropyl)-tetrahydropterin. 6-(1'-Hydroxy-2'-oxopropyl)-tetrahydropterin + NADP+ <=> 6-Pyruvoyltetrahydropterin + NADPH + H+ (R11763, EC 1.1.1.153, 1.1.1.213). Catalysed by sepiapterin reductase: 116918716; aldo-keto reductase family 1 member C3: 116918341.
- 6-(1'-Hydroxy-2'-oxopropyl)-tetrahydropterin => Tetrahydrobiopterin. Tetrahydrobiopterin + NADP+ <=> 6-(1'-Hydroxy-2'-oxopropyl)-tetrahydropterin + NADPH + H+ (R11764, EC 1.1.1.21). Catalysed by aldehyde reductase: 116918337, 116931898, 116932375.
- Molybdoenzyme molybdenum cofactor => Thio-molybdenum cofactor. Molybdoenzyme molybdenum cofactor + L-Cysteine + Reduced acceptor + H+ <=> Thio-molybdenum cofactor + L-Alanine + H2O + Acceptor (R11583, EC 2.8.1.9). Catalysed by molybdenum cofactor sulfurtransferase: 116927687, 123469423.
- THF-polyglutamate <=> THF-polyglutamate. ATP + THF-polyglutamate(n) + L-Glutamate <=> ADP + Orthophosphate + THF-polyglutamate(n+1) (R04241, EC 6.3.2.17). Catalysed by folylpolyglutamate synthase: 116924975.
- THF-polyglutamate => Tetrahydrofolate. THF-polyglutamate + (n-1) H2O <=> Tetrahydrofolate + (n-1) L-Glutamate (R04242, EC 3.4.19.9). Catalysed by gamma-glutamyl hydrolase: 116934583.

[Modules complete in this genome]
- Tetrahydrobiopterin biosynthesis, GTP => BH4 (M00842)
- Molybdenum cofactor biosynthesis, GTP => molybdenum cofactor (M00880)
